Organism: Paramesorhizobium leguminum. Proteins placed by automatic annotation (unreviewed entries).

Other members. Genes: acpP (C7477_107174, A0A318T1X1), C7477_102102 (A0A318T902)

Pathway: KDO(2)-lipid A biosynthesis (glycolipid biosynthesis) in Paramesorhizobium leguminum.
